Organism: Gordonia desulfuricans. Proteins placed by automatic annotation (unreviewed entries).

Member: phosphatidylglycerol--prolipoprotein diacylglyceryl transferase (EC 2.5.1.145). Genes: lgt (GYA93_09350, A0A7K3LP15)
  L-cysteinyl-[prolipoprotein] + a 1,2-diacyl-sn-glycero-3-phospho-(1'-sn-glycerol) = an S-1,2-diacyl-sn-glyceryl-L-cysteinyl-[prolipoprotein] + sn-glycerol 1-phosphate + H(+) [RHEA:56712]

Pathway: lipoprotein biosynthesis (diacylglyceryl transfer) (protein modification) in Gordonia desulfuricans.
